L-asparagine biosynthesis in Caloramator australicus RC3

Class: Amino-acid biosynthesis. Proteins placed by automatic annotation (unreviewed entries).

Sub-pathway: L-asparagine from L-aspartate (ammonia route)
Step 1 of 1: aspartate--ammonia ligase (EC 6.3.1.1). Genes: asnA (CAAU_2251, I7K9M1)
  L-aspartate + NH4(+) + ATP = L-asparagine + AMP + diphosphate + H(+) [RHEA:11372]
